MapMan bin: Protein translocation > endoplasmic reticulum > GET post-translational insertion system > component GET3
Species: Asparagus officinalis
Database: MapMan bin assignment (PLAZA 5.0)
Identifier: 23.3.2.1
Parent bin: Protein translocation > endoplasmic reticulum > GET post-translational insertion system

Genes assigned to this bin (2):
- evm.TU.AsparagusV1_01.1672.V1.1
- evm.TU.AsparagusV1_02.306.V1.1
